Cobalamine/B12 biosynthesis in Deefgea piscis D17

Genome GCF_013284055.1 (Betaproteobacteria); 8 of 24 orthologous groups present.

- CysG, Uroporphyrinogen-III C-methyltransferase (COG0007; EC 2.1.1.107): HQN60_RS12895 (WP_173534036.1, 457 aa)
- CobB, Cobyrinic acid a,c-diamide synthase (COG1797; EC 6.3.5.9;EC6.3.5.11): HQN60_RS13075 (WP_173534068.1, 428 aa)
- BtuR, ATP:corrinoid adenosyltransferase (COG2109; EC 2.5.1.17): HQN60_RS13065 (WP_173534066.1, 200 aa)
- CobQ, Cobyric acid synthase (COG1492; EC 6.3.5.10): HQN60_RS13095 (WP_173534072.1, 490 aa)
- CbiB, Cobalamin biosynthesis protein CobD/CbiB (COG1270; EC 6.3.1.10): HQN60_RS02405 (WP_173532185.1, 306 aa), HQN60_RS13050 (WP_173534063.1, 319 aa)
- CobU, Adenosyl cobinamide kinase/adenosyl cobinamide phosphate guanylyltransferase (COG2087; EC 2.7.7.62;EC 2.7.1.156): HQN60_RS02605 (WP_173532217.1, 175 aa)
- CobS, Cobalamin synthase CobS (adenosylcobinamide-GDP ribazoletransferase) (COG0368; EC 2.7.8.26): HQN60_RS06760 (WP_173532924.1, 247 aa)
- CobT, NaMN:DMB phosphoribosyltransferase (COG2038; EC 2.4.2.21): HQN60_RS06770 (WP_173532926.1, 347 aa)
Not found in this genome: CobF (COG2243), CobJ (COG1010), CobM (COG2875), CobK (COG2099), CobL (COG2241), CobL (COG2242), CobH (COG2082), CobN (COG1429), CobT2 (COG4547), PduO (COG2096), CobY (COG2266), CbiK (COG4822), SirB (COG2138), CbiG (COG2073), CbiD (COG1903), CbiZ (COG1865)
